Pentose phosphate pathway in Sphaerobacter thermophilus DSM 20745

Genome GCF_000024985.1 (Other_Bacteria); 5 of 8 orthologous groups present.

- Zwf, Glucose-6-phosphate dehydrogenase (COG0364; EC 1.1.1.49): STHE_RS12205 (WP_012872892.1, 514 aa)
- Pgl, 6-phosphogluconolactonase (COG0363; EC 3.1.1.31): STHE_RS12215 (WP_012872894.1, 252 aa)
- Rpe, Ribulose-5-phosphate 3-epimerase (COG0036; EC 5.1.3.1): STHE_RS08530 (WP_012872166.1, 229 aa)
- RpiA, Ribose 5-phosphate isomerase A (COG0120; EC 5.3.1.6): STHE_RS08900 (WP_012872238.1, 234 aa)
- TalB, Transaldolase (COG0176; EC 2.2.1.2): STHE_RS12195 (WP_012872890.1, 942 aa)
Not found in this genome: Gnd (COG0362), RpiB (COG0698), TktA (COG0021)
